Fatty acid biosynthesis - Actinobacillus succinogenes
KEGG pathway asu00061
Organism: Actinobacillus succinogenes (Prokaryotes > Bacteria > other Gammaproteobacteria > Actinobacillus)
The steps and any description are KEGG's general ones. This genome's genes are matched to them by orthology.
Class: Metabolism > Lipid metabolism

[Fatty acid biosynthesis, elongation (module M00083, complete in this genome)]
1) Acetyl-[acyl-carrier protein] + Malonyl-[acyl-carrier protein] => Acetoacetyl-[acp]. Acetyl-[acyl-carrier protein] + Malonyl-[acyl-carrier protein] <=> Acetoacetyl-[acp] + CO2 + Acyl-carrier protein (R04355, EC 2.3.1.41). Catalysed by 3-oxoacyl-[acyl-carrier-protein] synthase I: Asuc_0888.
2) Acetoacetyl-[acp] <=> (3R)-3-Hydroxybutanoyl-[acyl-carrier protein]. (3R)-3-Hydroxybutanoyl-[acyl-carrier protein] + NADP+ <=> Acetoacetyl-[acp] + NADPH + H+ (R04533, EC 1.1.1.100). Catalysed by 3-oxoacyl-[acyl-carrier protein] reductase: Asuc_2001.
3) (3R)-3-Hydroxybutanoyl-[acyl-carrier protein] <=> But-2-enoyl-[acyl-carrier protein]. (3R)-3-Hydroxybutanoyl-[acyl-carrier protein] <=> But-2-enoyl-[acyl-carrier protein] + H2O (R04428, EC 4.2.1.59). Catalysed by 3-hydroxyacyl-[acyl-carrier protein] dehydratase / trans-2-decenoyl-[acyl-carrier protein] isomerase: Asuc_1443; 3-hydroxyacyl-[acyl-carrier-protein] dehydratase: Asuc_1895.
4) But-2-enoyl-[acyl-carrier protein] <=> Butyryl-[acp]. Butyryl-[acp] + NAD+ <=> But-2-enoyl-[acyl-carrier protein] + NADH + H+ (R04429, EC 1.3.1.9). Catalysed by enoyl-[acyl-carrier protein] reductase I: Asuc_1067; enoyl-[acyl-carrier protein] reductase II: Asuc_1658, Asuc_1529. Alternatively: Butyryl-[acp] + NADP+ <=> But-2-enoyl-[acyl-carrier protein] + NADPH + H+ (R04430, EC 1.3.1.10). Catalysed by enoyl-[acyl-carrier protein] reductase I: Asuc_1067.
5) Butyryl-[acp] + Malonyl-[acyl-carrier protein] => 3-Oxohexanoyl-[acp]. Butyryl-[acp] + Malonyl-[acyl-carrier protein] <=> 3-Oxohexanoyl-[acp] + CO2 + Acyl-carrier protein (R04952, EC 2.3.1.41). Catalysed by 3-oxoacyl-[acyl-carrier-protein] synthase I: Asuc_0888.
6) 3-Oxohexanoyl-[acp] <=> (3R)-3-Hydroxyhexanoyl-[acyl-carrier protein]. (3R)-3-Hydroxyhexanoyl-[acyl-carrier protein] + NADP+ <=> 3-Oxohexanoyl-[acp] + NADPH + H+ (R04953, EC 1.1.1.100). Catalysed by 3-oxoacyl-[acyl-carrier protein] reductase: Asuc_2001.
7) (3R)-3-Hydroxyhexanoyl-[acyl-carrier protein] <=> trans-Hex-2-enoyl-[acp]. (3R)-3-Hydroxyhexanoyl-[acyl-carrier protein] <=> trans-Hex-2-enoyl-[acp] + H2O (R04954, EC 4.2.1.59). Catalysed by 3-hydroxyacyl-[acyl-carrier protein] dehydratase / trans-2-decenoyl-[acyl-carrier protein] isomerase: Asuc_1443; 3-hydroxyacyl-[acyl-carrier-protein] dehydratase: Asuc_1895.
8) trans-Hex-2-enoyl-[acp] <=> Hexanoyl-[acp]. Hexanoyl-[acp] + NAD+ <=> trans-Hex-2-enoyl-[acp] + NADH + H+ (R04955, EC 1.3.1.9). Catalysed by enoyl-[acyl-carrier protein] reductase I: Asuc_1067; enoyl-[acyl-carrier protein] reductase II: Asuc_1658, Asuc_1529. Alternatively: Hexanoyl-[acp] + NADP+ <=> trans-Hex-2-enoyl-[acp] + NADPH + H+ (R04956, EC 1.3.1.10). Catalysed by enoyl-[acyl-carrier protein] reductase I: Asuc_1067.
9) Hexanoyl-[acp] + Malonyl-[acyl-carrier protein] => 3-Oxooctanoyl-[acp]. Hexanoyl-[acp] + Malonyl-[acyl-carrier protein] <=> 3-Oxooctanoyl-[acp] + CO2 + Acyl-carrier protein (R04957, EC 2.3.1.41). Catalysed by 3-oxoacyl-[acyl-carrier-protein] synthase I: Asuc_0888.
10) 3-Oxooctanoyl-[acp] <=> (3R)-3-Hydroxyoctanoyl-[acyl-carrier protein]. (3R)-3-Hydroxyoctanoyl-[acyl-carrier protein] + NADP+ <=> 3-Oxooctanoyl-[acp] + NADPH + H+ (R04536, EC 1.1.1.100). Catalysed by 3-oxoacyl-[acyl-carrier protein] reductase: Asuc_2001.
11) (3R)-3-Hydroxyoctanoyl-[acyl-carrier protein] <=> trans-Oct-2-enoyl-[acp]. (3R)-3-Hydroxyoctanoyl-[acyl-carrier protein] <=> trans-Oct-2-enoyl-[acp] + H2O (R04537, EC 4.2.1.59). Catalysed by 3-hydroxyacyl-[acyl-carrier protein] dehydratase / trans-2-decenoyl-[acyl-carrier protein] isomerase: Asuc_1443; 3-hydroxyacyl-[acyl-carrier-protein] dehydratase: Asuc_1895.
12) trans-Oct-2-enoyl-[acp] <=> Octanoyl-[acp]. Octanoyl-[acp] + NAD+ <=> trans-Oct-2-enoyl-[acp] + NADH + H+ (R04958, EC 1.3.1.9). Catalysed by enoyl-[acyl-carrier protein] reductase I: Asuc_1067; enoyl-[acyl-carrier protein] reductase II: Asuc_1658, Asuc_1529. Alternatively: Octanoyl-[acp] + NADP+ <=> trans-Oct-2-enoyl-[acp] + NADPH + H+ (R04959, EC 1.3.1.10). Catalysed by enoyl-[acyl-carrier protein] reductase I: Asuc_1067.
13) Octanoyl-[acp] + Malonyl-[acyl-carrier protein] => 3-Oxodecanoyl-[acp]. Octanoyl-[acp] + Malonyl-[acyl-carrier protein] <=> 3-Oxodecanoyl-[acp] + CO2 + Acyl-carrier protein (R04960, EC 2.3.1.41). Catalysed by 3-oxoacyl-[acyl-carrier-protein] synthase I: Asuc_0888.
14) 3-Oxodecanoyl-[acp] <=> (3R)-3-Hydroxydecanoyl-[acyl-carrier protein]. (3R)-3-Hydroxydecanoyl-[acyl-carrier protein] + NADP+ <=> 3-Oxodecanoyl-[acp] + NADPH (R04534, EC 1.1.1.100). Catalysed by 3-oxoacyl-[acyl-carrier protein] reductase: Asuc_2001.
15) (3R)-3-Hydroxydecanoyl-[acyl-carrier protein] <=> trans-Dec-2-enoyl-[acp]. (3R)-3-Hydroxydecanoyl-[acyl-carrier protein] <=> trans-Dec-2-enoyl-[acp] + H2O (R04535, EC 4.2.1.59). Catalysed by 3-hydroxyacyl-[acyl-carrier protein] dehydratase / trans-2-decenoyl-[acyl-carrier protein] isomerase: Asuc_1443; 3-hydroxyacyl-[acyl-carrier-protein] dehydratase: Asuc_1895.
16) trans-Dec-2-enoyl-[acp] <=> Decanoyl-[acp]. Decanoyl-[acp] + NAD+ <=> trans-Dec-2-enoyl-[acp] + NADH + H+ (R04961, EC 1.3.1.9). Catalysed by enoyl-[acyl-carrier protein] reductase I: Asuc_1067; enoyl-[acyl-carrier protein] reductase II: Asuc_1658, Asuc_1529. Alternatively: Decanoyl-[acp] + NADP+ <=> trans-Dec-2-enoyl-[acp] + NADPH + H+ (R04962, EC 1.3.1.10). Catalysed by enoyl-[acyl-carrier protein] reductase I: Asuc_1067.
17) Decanoyl-[acp] + Malonyl-[acyl-carrier protein] => 3-Oxododecanoyl-[acp]. Decanoyl-[acp] + Malonyl-[acyl-carrier protein] <=> 3-Oxododecanoyl-[acp] + CO2 + Acyl-carrier protein (R04963, EC 2.3.1.41). Catalysed by 3-oxoacyl-[acyl-carrier-protein] synthase I: Asuc_0888.
18) 3-Oxododecanoyl-[acp] <=> (3R)-3-Hydroxydodecanoyl-[acyl-carrier protein]. (3R)-3-Hydroxydodecanoyl-[acyl-carrier protein] + NADP+ <=> 3-Oxododecanoyl-[acp] + NADPH + H+ (R04964, EC 1.1.1.100). Catalysed by 3-oxoacyl-[acyl-carrier protein] reductase: Asuc_2001.
19) (3R)-3-Hydroxydodecanoyl-[acyl-carrier protein] <=> trans-Dodec-2-enoyl-[acp]. (3R)-3-Hydroxydodecanoyl-[acyl-carrier protein] <=> trans-Dodec-2-enoyl-[acp] + H2O (R04965, EC 4.2.1.59). Catalysed by 3-hydroxyacyl-[acyl-carrier protein] dehydratase / trans-2-decenoyl-[acyl-carrier protein] isomerase: Asuc_1443; 3-hydroxyacyl-[acyl-carrier-protein] dehydratase: Asuc_1895.
20) trans-Dodec-2-enoyl-[acp] <=> Dodecanoyl-[acyl-carrier protein]. Dodecanoyl-[acyl-carrier protein] + NAD+ <=> trans-Dodec-2-enoyl-[acp] + NADH + H+ (R04724, EC 1.3.1.9). Catalysed by enoyl-[acyl-carrier protein] reductase I: Asuc_1067; enoyl-[acyl-carrier protein] reductase II: Asuc_1658, Asuc_1529. Alternatively: Dodecanoyl-[acyl-carrier protein] + NADP+ <=> trans-Dodec-2-enoyl-[acp] + NADPH + H+ (R04725, EC 1.3.1.10). Catalysed by enoyl-[acyl-carrier protein] reductase I: Asuc_1067.
21) Dodecanoyl-[acyl-carrier protein] + Malonyl-[acyl-carrier protein] => 3-Oxotetradecanoyl-[acp]. Dodecanoyl-[acyl-carrier protein] + Malonyl-[acyl-carrier protein] <=> 3-Oxotetradecanoyl-[acp] + CO2 + Acyl-carrier protein (R04726, EC 2.3.1.41). Catalysed by 3-oxoacyl-[acyl-carrier-protein] synthase I: Asuc_0888.
22) 3-Oxotetradecanoyl-[acp] <=> (3R)-3-Hydroxytetradecanoyl-[acyl-carrier protein]. (3R)-3-Hydroxytetradecanoyl-[acyl-carrier protein] + NADP+ <=> 3-Oxotetradecanoyl-[acp] + NADPH + H+ (R04566, EC 1.1.1.100). Catalysed by 3-oxoacyl-[acyl-carrier protein] reductase: Asuc_2001.
23) (3R)-3-Hydroxytetradecanoyl-[acyl-carrier protein] <=> trans-Tetradec-2-enoyl-[acp]. (3R)-3-Hydroxytetradecanoyl-[acyl-carrier protein] <=> trans-Tetradec-2-enoyl-[acp] + H2O (R04568, EC 4.2.1.59). Catalysed by 3-hydroxyacyl-[acyl-carrier protein] dehydratase / trans-2-decenoyl-[acyl-carrier protein] isomerase: Asuc_1443; 3-hydroxyacyl-[acyl-carrier-protein] dehydratase: Asuc_1895.
24) trans-Tetradec-2-enoyl-[acp] <=> Tetradecanoyl-[acp]. Tetradecanoyl-[acp] + NAD+ <=> trans-Tetradec-2-enoyl-[acp] + NADH + H+ (R04966, EC 1.3.1.9). Catalysed by enoyl-[acyl-carrier protein] reductase I: Asuc_1067; enoyl-[acyl-carrier protein] reductase II: Asuc_1658, Asuc_1529. Alternatively: Tetradecanoyl-[acp] + NADP+ <=> trans-Tetradec-2-enoyl-[acp] + NADPH + H+ (R04967, EC 1.3.1.10). Catalysed by enoyl-[acyl-carrier protein] reductase I: Asuc_1067.
25) Tetradecanoyl-[acp] + Malonyl-[acyl-carrier protein] => 3-Oxohexadecanoyl-[acp]. Tetradecanoyl-[acp] + Malonyl-[acyl-carrier protein] <=> 3-Oxohexadecanoyl-[acp] + CO2 + Acyl-carrier protein (R04968, EC 2.3.1.41). Catalysed by 3-oxoacyl-[acyl-carrier-protein] synthase I: Asuc_0888.
26) 3-Oxohexadecanoyl-[acp] <=> (3R)-3-Hydroxypalmitoyl-[acyl-carrier protein]. (3R)-3-Hydroxypalmitoyl-[acyl-carrier protein] + NADP+ <=> 3-Oxohexadecanoyl-[acp] + NADPH + H+ (R04543, EC 1.1.1.100). Catalysed by 3-oxoacyl-[acyl-carrier protein] reductase: Asuc_2001.
27) (3R)-3-Hydroxypalmitoyl-[acyl-carrier protein] <=> trans-Hexadec-2-enoyl-[acp]. (3R)-3-Hydroxypalmitoyl-[acyl-carrier protein] <=> trans-Hexadec-2-enoyl-[acp] + H2O (R04544, EC 4.2.1.59). Catalysed by 3-hydroxyacyl-[acyl-carrier protein] dehydratase / trans-2-decenoyl-[acyl-carrier protein] isomerase: Asuc_1443; 3-hydroxyacyl-[acyl-carrier-protein] dehydratase: Asuc_1895.
28) trans-Hexadec-2-enoyl-[acp] <=> Hexadecanoyl-[acp]. Hexadecanoyl-[acp] + NAD+ <=> trans-Hexadec-2-enoyl-[acp] + NADH + H+ (R04969, EC 1.3.1.9). Catalysed by enoyl-[acyl-carrier protein] reductase I: Asuc_1067; enoyl-[acyl-carrier protein] reductase II: Asuc_1658, Asuc_1529. Alternatively: Hexadecanoyl-[acp] + NADP+ <=> trans-Hexadec-2-enoyl-[acp] + NADPH + H+ (R04970, EC 1.3.1.10). Catalysed by enoyl-[acyl-carrier protein] reductase I: Asuc_1067.

[Fatty acid biosynthesis, initiation (module M00082, complete in this genome)]
1) Acetyl-CoA <=> Malonyl-CoA. ATP + Acetyl-CoA + HCO3- <=> ADP + Orthophosphate + Malonyl-CoA (R00742, EC 6.4.1.2). Catalysed by acetyl-CoA carboxylase, biotin carboxylase subunit: Asuc_0643; acetyl-CoA carboxylase carboxyl transferase subunit alpha: Asuc_1127; acetyl-CoA carboxylase carboxyl transferase subunit beta: Asuc_1381; acetyl-CoA carboxylase biotin carboxyl carrier protein: Asuc_0642.
2) Malonyl-CoA => Malonyl-[acyl-carrier protein]. Malonyl-CoA + Acyl-carrier protein <=> CoA + Malonyl-[acyl-carrier protein] (R01626, EC 2.3.1.39). Catalysed by [acyl-carrier-protein] S-malonyltransferase: Asuc_2002.
3) From the substrate of step 1: Acetyl-CoA => Acetyl-[acyl-carrier protein]. Reaction R01624. No gene is listed for this step.
4) Acetyl-[acyl-carrier protein] + Malonyl-[acyl-carrier protein] => Acetoacetyl-[acp]. Reaction R04355 (Asuc_0888), as in step 1 of module M00083.
* Alternative to steps 3-4: Acetyl-CoA + Malonyl-[acyl-carrier protein] => Acetoacetyl-[acp]. Acetyl-CoA + Malonyl-[acyl-carrier protein] <=> Acetoacetyl-[acp] + CoA + CO2 (R10707, EC 2.3.1.180). Catalysed by 3-oxoacyl-[acyl-carrier-protein] synthase III: Asuc_2003.

[Further reactions]
* Hexadecanoic acid => Palmitoyl-CoA. ATP + Hexadecanoic acid + CoA <=> AMP + Palmitoyl-CoA + Diphosphate (R01280, EC 6.2.1.3). Catalysed by long-chain-fatty-acid---CoA ligase: Asuc_1110.
* Acyl-[acyl-carrier protein] + Malonyl-[acyl-carrier protein] => 3-Oxoacyl-[acyl-carrier protein]. Acyl-[acyl-carrier protein] + Malonyl-[acyl-carrier protein] <=> 3-Oxoacyl-[acyl-carrier protein] + CO2 + Acyl-carrier protein (R02768, EC 2.3.1.41). Catalysed by 3-oxoacyl-[acyl-carrier-protein] synthase I: Asuc_0888.
* 3-Oxoacyl-[acyl-carrier protein] <=> (3R)-3-Hydroxyacyl-[acyl-carrier protein]. (3R)-3-Hydroxyacyl-[acyl-carrier protein] + NADP+ <=> 3-Oxoacyl-[acyl-carrier protein] + NADPH + H+ (R02767, EC 1.1.1.100). Catalysed by 3-oxoacyl-[acyl-carrier protein] reductase: Asuc_2001.
* (3R)-3-Hydroxyacyl-[acyl-carrier protein] <=> trans-2,3-Dehydroacyl-[acyl-carrier protein]. (3R)-3-Hydroxyacyl-[acyl-carrier protein] <=> trans-2,3-Dehydroacyl-[acyl-carrier protein] + H2O (R10208, EC 4.2.1.59). Catalysed by 3-hydroxyacyl-[acyl-carrier protein] dehydratase / trans-2-decenoyl-[acyl-carrier protein] isomerase: Asuc_1443; 3-hydroxyacyl-[acyl-carrier-protein] dehydratase: Asuc_1895.
* trans-2,3-Dehydroacyl-[acyl-carrier protein] <=> Acyl-[acyl-carrier protein]. Acyl-[acyl-carrier protein] + NAD+ <=> trans-2,3-Dehydroacyl-[acyl-carrier protein] + NADH + H+ (R01403, EC 1.3.1.9). Catalysed by enoyl-[acyl-carrier protein] reductase I: Asuc_1067; enoyl-[acyl-carrier protein] reductase II: Asuc_1658, Asuc_1529.
* trans-2,3-Dehydroacyl-[acyl-carrier protein] <=> Acyl-[acyl-carrier protein]. Acyl-[acyl-carrier protein] + NADP+ <=> trans-2,3-Dehydroacyl-[acyl-carrier protein] + NADPH + H+ (R01404, EC 1.3.1.10). Catalysed by enoyl-[acyl-carrier protein] reductase I: Asuc_1067.
* Hexadecanoyl-[acp] + Malonyl-[acyl-carrier protein] => 3-Oxostearoyl-[acp]. Hexadecanoyl-[acp] + Malonyl-[acyl-carrier protein] <=> 3-Oxostearoyl-[acp] + Acyl-carrier protein + CO2 (R07762, EC 2.3.1.41). Catalysed by 3-oxoacyl-[acyl-carrier-protein] synthase I: Asuc_0888.
* 3-Oxostearoyl-[acp] <=> (3R)-3-Hydroxyoctadecanoyl-[acyl-carrier protein]. 3-Oxostearoyl-[acp] + NADPH + H+ <=> (3R)-3-Hydroxyoctadecanoyl-[acyl-carrier protein] + NADP+ (R07763, EC 1.1.1.100). Catalysed by 3-oxoacyl-[acyl-carrier protein] reductase: Asuc_2001.
* (3R)-3-Hydroxyoctadecanoyl-[acyl-carrier protein] <=> (2E)-Octadecenoyl-[acp]. (3R)-3-Hydroxyoctadecanoyl-[acyl-carrier protein] <=> (2E)-Octadecenoyl-[acp] + H2O (R07764, EC 2.3.1.-, 4.2.1.-). Catalysed by 3-hydroxyacyl-[acyl-carrier-protein] dehydratase: Asuc_1895.
* (2E)-Octadecenoyl-[acp] <=> Octadecanoyl-[acyl-carrier protein]. (2E)-Octadecenoyl-[acp] + NADH + H+ <=> Octadecanoyl-[acyl-carrier protein] + NAD+ (R07765, EC 1.3.1.9). Catalysed by enoyl-[acyl-carrier protein] reductase I: Asuc_1067; enoyl-[acyl-carrier protein] reductase II: Asuc_1658, Asuc_1529.
* trans-Dec-2-enoyl-[acp] <=> cis-Dec-3-enoyl-[acp] (R07639, EC 5.3.3.14). Catalysed by 3-hydroxyacyl-[acyl-carrier protein] dehydratase / trans-2-decenoyl-[acyl-carrier protein] isomerase: Asuc_1443.
* Long-chain fatty acid => Long-chain acyl-CoA. ATP + Long-chain fatty acid + CoA <=> AMP + Diphosphate + Long-chain acyl-CoA (R00390, EC 6.2.1.3). Catalysed by long-chain-fatty-acid---CoA ligase: Asuc_1110.

[Other genes on the map]
* Asuc_2000: acyl carrier protein [K02078]

[Modules complete in this genome]
* beta-Oxidation, acyl-CoA synthesis (M00086)
* Fatty acid biosynthesis, initiation (M00082)
* Fatty acid biosynthesis, elongation (M00083)
